Organism: Mycobacterium lehmannii. Proteins placed by automatic annotation (unreviewed entries).

Sub-pathway: UDP-N-acetyl-alpha-D-glucosamine from N-acetyl-alpha-D-glucosamine 1-phosphate
Step 1 of 1: UDP-N-acetylglucosamine diphosphorylase (EC 2.7.7.23); glucosamine-1-phosphate N-acetyltransferase (EC 2.3.1.157). Genes: glmU (AU192_17945, A0A101A0W0)
  N-acetyl-alpha-D-glucosamine 1-phosphate + UTP + H(+) = UDP-N-acetyl-alpha-D-glucosamine + diphosphate [RHEA:13509]
  alpha-D-glucosamine 1-phosphate + acetyl-CoA = N-acetyl-alpha-D-glucosamine 1-phosphate + CoA + H(+) [RHEA:13725]

Pathway: UDP-N-acetyl-alpha-D-glucosamine biosynthesis (nucleotide-sugar biosynthesis) in Mycobacterium lehmannii.
